Pathway: Mismatch repair - Nitrincola iocasae
KEGG pathway nik03430
Organism: Nitrincola iocasae (Prokaryotes > Bacteria > other Gammaproteobacteria > Nitrincola)
Genes are placed on KEGG's reference pathway by orthology. The organism may not use every step.
Class: Genetic Information Processing > Replication and repair

Genes:
mutS (F5I99_14965): DNA mismatch repair protein MutS [K03555]
mutL (F5I99_14615): DNA mismatch repair endonuclease MutL [K03572]
uvrD (F5I99_17955): DNA helicase II [K03657; EC 5.6.2.4]
sbcB (F5I99_13540): exodeoxyribonuclease I [K01141; EC 3.1.11.1]
F5I99_03420: exodeoxyribonuclease VII large subunit [K03601; EC 3.1.11.6]
F5I99_01605: exodeoxyribonuclease VII small subunit [K03602; EC 3.1.11.6]
recJ (F5I99_15920): single-stranded-DNA-specific exonuclease RecJ [K07462; EC 3.1.-.-]
ssb (F5I99_16385): single-stranded DNA-binding protein [K03111]
F5I99_19260: single-stranded DNA-binding protein [K03111]
dnaE (F5I99_15040): DNA polymerase III subunit alpha [K02337; EC 2.7.7.7]
dnaN (F5I99_00010): DNA polymerase III subunit beta [K02338; EC 2.7.7.7]
F5I99_12825: DNA polymerase III subunit gamma/tau [K02343; EC 2.7.7.7]
holA (F5I99_02415): DNA polymerase III subunit delta [K02340; EC 2.7.7.7]
F5I99_08725: DNA polymerase III subunit delta' [K02341; EC 2.7.7.7]
F5I99_02520: 3'-5' exonuclease [K02342; EC 2.7.7.7]
dnaQ (F5I99_09830): DNA polymerase III subunit epsilon [K02342; EC 2.7.7.7]
F5I99_11955: PAS domain-containing protein [K02342; EC 2.7.7.7]
F5I99_12720: 3'-5' exonuclease [K02342; EC 2.7.7.7]
F5I99_19375: 3'-5' exonuclease [K02342; EC 2.7.7.7]
F5I99_14725: DNA polymerase III subunit chi [K02339; EC 2.7.7.7]
ligA (F5I99_14395): NAD-dependent DNA ligase LigA [K01972; EC 6.5.1.2]
F5I99_07475: DNA adenine methylase [K06223; EC 2.1.1.72]
